EMBL GEMs Nocardia miyunensis NBRC 108239: Tyrosine metabolism
Organism: Nocardia miyunensis NBRC 108239
6 reactions and 8 genes.
The model file names no subsystems; reactions are grouped by the subsystem or pathway that their identifiers have in BiGG, VMH, KEGG or MetaCyc, so a group may be only a fragment of its pathway.

- 3-(4-Hydroxyphenyl)pyruvate + O2 -> CO2 + Homogentisate in the cytosol. 4 Hydroxyphenylpyruvateoxygen oxidoreductase (EC 1.13.11.27), encoded by WP_067673422.1.
- O2 + Homogentisate -> H+ + 4 Maleylacetoacetate in the cytosol. Homogentisateoxygen 1 2 oxidoreductase  decyclizing (EC 1.13.11.5), encoded by WP_067677788.1.
- 4 Maleylacetoacetate -> 4 Fumarylacetoacetate in the cytosol. Maleylacetoacetate isomerase (EC 5.2.1.2), no gene assigned.
- H2O + 4 Fumarylacetoacetate -> Acetoacetate + Fumarate + H+ in the cytosol. Fumarylacetoacetase (EC 3.7.1.2), encoded by WP_067667929.1.
- 2-Hydroxyhepta-2-4-dienedioate <-> 2-Oxohept-3-ene-1,7-dioate in the cytosol. 2-hydroxyhepta-2,4-diene-1,7-dioate isomerase, encoded by WP_067674415.1 or WP_067682868.1 or WP_067682884.1.
- H2O + 2-Oxohept-3-ene-1,7-dioate -> 2,4-Dihydroxyhept-2-enedioate in the cytosol. 2-oxo-hept-3-ene-1,7-dioate hydratase (EC 4.2.1.-), encoded by WP_067662929.1 or WP_067670455.1.

Genes: WP_067673422.1, WP_067667929.1, WP_067677788.1, WP_067674415.1, WP_067682868.1, WP_067682884.1, WP_067662929.1, WP_067670455.1